NAD metabolism in Erwinia rhapontici BIGb0435
Subsystem of AGORA2 Erwinia rhapontici BIGb0435, a genome-scale metabolic model of Erwinia rhapontici BIGb0435, version 2.01. It holds 19 reactions and 15 genes.

- L-aspartate + H2O + O2 -> Hydrogen peroxide + Ammonium + Oxaloacetate in the cytosol. L-aspartate oxidase (EC 1.4.3.16), encoded by Erwinia_rhapontici_BIGb0435__.RAST.CDS.3675.
- L-aspartate + Fumarate -> H+ + Iminoaspartate + Succinate in the cytosol. L-aspartate oxidase (EC 1.4.3.16), no gene assigned.
- Dihydroxyacetone phosphate + Iminoaspartate -> 2 H2O + phosphate + quinolinate(2-) in the cytosol. quinolinate synthase (EC 4.1.99.-), encoded by Erwinia_rhapontici_BIGb0435__.RAST.CDS.333.
- 2 H+ + 5-Phospho-alpha-D-ribose 1-diphosphate + quinolinate(2-) -> CO2 + Nicotinate D-ribonucleotide + Diphosphate in the cytosol. Nicotinate-Nucleotide Diphosphorylase (Carboxylating) (EC 2.4.2.19), encoded by Erwinia_rhapontici_BIGb0435__.RAST.CDS.1469.
- ATP + H+ + Nicotinate D-ribonucleotide -> Deamino-NAD+ + Diphosphate in the cytosol. Nicotinate-Nucleotide Adenylyltransferase (EC 2.7.7.1, 2.7.7.18), encoded by Erwinia_rhapontici_BIGb0435__.RAST.CDS.3450.
- ATP + Deamino-NAD+ + Ammonium -> AMP + H+ + NAD+ + Diphosphate in the cytosol. NAD synthase (nh3) (EC 6.3.1.5, 6.3.5.1), encoded by Erwinia_rhapontici_BIGb0435__.RAST.CDS.3322.
- 5,6-Dimethylbenzimidazole + Nicotinate D-ribonucleotide -> N1-(5-Phospho-alpha-D-ribosyl)-5,6-dimethylbenzimidazole + H+ + Nicotinate in the cytosol. Nicotinate-nucleotide dimethylbenzimidazole phosphoribosyltransferase (EC 2.4.2.21), no gene assigned.
- H+ + Nicotinate + 5-Phospho-alpha-D-ribose 1-diphosphate -> Nicotinate D-ribonucleotide + Diphosphate in the cytosol. NAPRTase (EC 2.4.2.11), encoded by Erwinia_rhapontici_BIGb0435__.RAST.CDS.112.
- H2O + Nicotinate D-ribonucleotide -> Nicotinate D-ribonucleoside + phosphate in the cytosol. Nicotinate D-Ribonucleotide Phosphohydrolase (EC 3.1.3.-, 3.1.3.5), encoded by Erwinia_rhapontici_BIGb0435__.RAST.CDS.3576.
- H+ + Nicotinate + alpha-D-Ribose 1-phosphate <-> Nicotinate D-ribonucleoside + phosphate in the cytosol. nucleotide phosphatase (EC 2.4.2.1), encoded by Erwinia_rhapontici_BIGb0435__.RAST.CDS.1603.
- L-aspartate + O2 -> Hydrogen peroxide + H+ + Iminoaspartate in the cytosol. L-aspartate oxidase (EC 1.4.3.16), encoded by Erwinia_rhapontici_BIGb0435__.RAST.CDS.3675.
- ATP + NAD+ -> ADP + H+ + NADP+ in the cytosol. NAD Kinase (EC 2.7.1.23), encoded by Erwinia_rhapontici_BIGb0435__.RAST.CDS.3668.
- dTTP + NAD+ -> dTDP + H+ + NADP+ in the cytosol. NAD kinase (dTTP) (EC 2.7.1.23), encoded by Erwinia_rhapontici_BIGb0435__.RAST.CDS.3668.
- NAD+ + NADPH <-> NADH + NADP+ in the cytosol. NAD(P) transhydrogenase (B-specific) (EC 1.6.1.1), encoded by Erwinia_rhapontici_BIGb0435__.RAST.CDS.4207 or Erwinia_rhapontici_BIGb0435__.RAST.CDS.1161 or Erwinia_rhapontici_BIGb0435__.RAST.CDS.1162.
- ATP + H+ + NMN -> NAD+ + Diphosphate in the cytosol. nicotinamide-nucleotide adenylyltransferase (EC 2.7.7.1, 2.7.7.18), encoded by Erwinia_rhapontici_BIGb0435__.RAST.CDS.1598.
- ADP + H+ + NMN -> ATP + N-Ribosylnicotinamide in the cytosol. NMN phosphatase (EC 3.1.3.2), encoded by Erwinia_rhapontici_BIGb0435__.RAST.CDS.1598.
- phosphate + N-Ribosylnicotinamide <-> H+ + Nicotinamide + alpha-D-Ribose 1-phosphate in the cytosol. Purine-Nucleoside Phosphorylase (EC 2.4.2.-, 2.4.2.1), encoded by Erwinia_rhapontici_BIGb0435__.RAST.CDS.1603.
- H+ + Nicotinamide + 5-Phospho-alpha-D-ribose 1-diphosphate -> NMN + Diphosphate in the cytosol. Nicotinamide Ribotide (NMN) Synthetase (EC 2.4.2.12), encoded by Erwinia_rhapontici_BIGb0435__.RAST.CDS.4598.
- H2O + Nicotinamide -> Nicotinate + Ammonium in the cytosol. nicotinamidase (EC 3.5.1.19), encoded by Erwinia_rhapontici_BIGb0435__.RAST.CDS.1076.